NAD(+) biosynthesis in Mycobacterium adipatum

Class: Cofactor biosynthesis. Proteins placed by automatic annotation (unreviewed entries).

Sub-pathway: iminoaspartate from L-aspartate (oxidase route)
Step 1 of 1: L-aspartate oxidase (EC 1.4.3.16). Genes: A7U43_17045 (A0A172UPA3)
  L-aspartate + O2 = iminosuccinate + H2O2 [RHEA:25876]

Sub-pathway: nicotinate D-ribonucleotide from nicotinate
Step 1 of 1: nicotinate phosphoribosyltransferase (EC 6.3.4.21). Genes: A7U43_10855 (A0A172UUU2)
  5-phospho-alpha-D-ribose 1-diphosphate + nicotinate + ATP + H2O = nicotinate beta-D-ribonucleotide + ADP + phosphate + diphosphate [RHEA:36163]

Sub-pathway: nicotinate D-ribonucleotide from quinolinate
Step 1 of 1: nicotinate-nucleotide diphosphorylase (carboxylating) (EC 2.4.2.19). Genes: A7U43_17040 (A0A172UV31)
  nicotinate beta-D-ribonucleotide + CO2 + diphosphate = quinolinate + 5-phospho-alpha-D-ribose 1-diphosphate + 2 H(+) [RHEA:12733]

Sub-pathway: deamido-NAD(+) from nicotinate D-ribonucleotide
Step 1 of 1: nicotinate-nucleotide adenylyltransferase (EC 2.7.7.18). Genes: nadD (A7U43_12385, A0A172ULX9)
  nicotinate beta-D-ribonucleotide + ATP + H(+) = deamido-NAD(+) + diphosphate [RHEA:22860]

Sub-pathway: NAD(+) from deamido-NAD(+) (L-Gln route)
Step 1 of 1: NAD(+) synthase (glutamine-hydrolyzing) (EC 6.3.5.1). Genes: nadE (A7U43_12350, A0A172UMA4)
  deamido-NAD(+) + L-glutamine + ATP + H2O = L-glutamate + AMP + diphosphate + NAD(+) + H(+) [RHEA:24384]

Not placed at a step:
Other members. Genes: A7U43_17050 (A0A172UNB1)
